Organism: Bos taurus

Inferred computationally, by protein orthology, from the curated human pathway; names of forms and residue numbers follow that pathway's proteins.

Steps:

Reaction 1: Activated AR binds RUNX2
Equation: AR:androgens + RUNX2 => RUNX2:AR:androgen
Compartment: nucleoplasm
Where:
  AR:androgens = complex of Androgen, AR
  Androgen = any of DHTEST, TEST, androst-4-en-3,17-dione, 6-Dehydrotestosterone
  DHTEST = 17beta-hydroxy-5alpha-androstan-3-one
  TEST = testosterone
  androst-4-en-3,17-dione = androst-4-ene-3,17-dione
  RUNX2 = any of RUNX2-P1, RUNX2-P2
  RUNX2:AR:androgen = complex of AR:androgens, RUNX2
References, PMID: 19389811, 20082326

Participating genes (2): AR, RUNX2

Name of the pathway: RUNX2 regulates osteoblast differentiation
Reactome R-BTA-8940973

Part of: RUNX2 regulates bone development

References, PMID: 14765127, 19389811, 25865393, 26778333, 26091038, 9182762, 26967290, 11038178, 7891679